One subsystem of Gut microbiome atlas model msp_0528, a genome-scale metabolic model of unclassified Parabacteroides (metagenomic species pangenome msp_0528): 13 reactions.
The model file names no subsystems; reactions are grouped by the subsystem or pathway that their identifiers have in BiGG, VMH, KEGG or MetaCyc, so a group may be only a fragment of its pathway.

1. 2-Acetolactate pyruvate-lyase (carboxylating), EC 2.2.1.6, 4.1.3.18
   2 Pyruvate + H+ → CO2 + ALCTT  (cytosol)

2. 2,3-Dihydroxy-3-methylbutanoate:NADP+ oxidoreductase (isomerizing), EC 1.1.1.86
   NADPH + H+ + ALCTT → NADP + 2,3-Dihydroxy-isovalerate  (cytosol)

3. 2,3-Dihydroxy-3-methylbutanoate hydro-lyase, EC 4.2.1.9
   2,3-Dihydroxy-isovalerate → H2O + 3-Methyl-2-oxobutanoate  (cytosol)

4. 5,10-Methylenetetrahydrofolate:3-methyl-2-oxobutanoate, EC 2.1.2.11
   H2O + 3-Methyl-2-oxobutanoate + 5-10-Methylenetetrahydrofolate ⇌ Tetrahydrofolate + 2-Dehydropantoate  (cytosol)

5. (R)-Pantoate:NADP+ 2-oxidoreductase, EC 1.1.1.169
   NADPH + H+ + 2-Dehydropantoate → NADP + Pantoate  (cytosol)

6. ATP:pantothenate 4'-phosphotransferase, EC 2.7.1.33, 2.7.1.34
   ATP + Pantetheine → ADP + Phosphopantetheine  (cytosol)

7. ATP:pantetheine-4'-phosphate adenylyltransferase, EC 2.7.7.3
   ATP + Phosphopantetheine ⇌ PPi + Dephospho-CoA  (cytosol)

8. ATP:dephospho-CoA 3'-phosphotransferase, EC 2.7.1.24
   ATP + Dephospho-CoA → ADP + CoA  (cytosol)

9. Dephospho-CoA nucleotidohydrolase, EC 3.6.1.9
   H2O + Dephospho-CoA → AMP + Phosphopantetheine  (cytosol)

10. ATP:pantothenate 4'-phosphotransferase, EC 2.7.1.33
   ATP + N-Pantothenoylcysteine ⇌ ADP + (R)-4'-Phosphopantothenoyl-L-cysteine  (cytosol)

11. N-[(R)-4'-Phosphopantothenoyl]-L-cysteine carboxy-lyase, EC 4.1.1.36
   H+ + (R)-4'-Phosphopantothenoyl-L-cysteine → CO2 + Phosphopantetheine  (cytosol)

12. ATP:pantothenate 4'-phosphotransferase, EC 2.7.1.33
   ATP + PAN → ADP + 4-phosphopantothenate  (cytosol)

13. phosphopantothenate-cysteine ligase, EC 6.3.2.5
   CTP + L-Cysteine + 4-phosphopantothenate → PPi + CMP + (R)-4'-Phosphopantothenoyl-L-cysteine  (cytosol)

Subsystem: Pantothenate and CoA biosynthesis